# Protein modification > phosphorylation > TKL protein kinase superfamily > protein kinase (CrlRLK1)

Organism: Solanum tuberosum
Source: MapMan bin assignment (PLAZA 5.0)

Genes assigned to this bin (28):
LOC102579134, LOC102579370, LOC102580989, LOC102582561, LOC102586020, LOC102587702, LOC102588417, LOC102589331, LOC102592370, LOC102596871, LOC102598189, LOC102598368, LOC102601853, LOC102602186, LOC102604283, LOC102604914, LOC102605674, LOC102606389, PGSC0003DMG400001369, PGSC0003DMG400007299, PGSC0003DMG400007307, PGSC0003DMG400016995, PGSC0003DMG400024665, PGSC0003DMG400025030, PGSC0003DMG400026867,
PGSC0003DMG400040066, PGSC0003DMG400043836, PGSC0003DMG402019252

Identifier: 18.4.1.16
Parent bin: Protein modification > phosphorylation > TKL protein kinase superfamily
